# Taurine and hypotaurine metabolism - Dermacoccus sp. PAMC28757
KEGG pathway derm00430
Organism: Dermacoccus sp. PAMC28757 (Prokaryotes > Bacteria > Actinomycetota > Dermacoccus)
Projected from a reference pathway through KEGG orthologs, so not all of it need apply to this organism.
Class: Metabolism > Metabolism of other amino acids

Phosphate acetyltransferase-acetate kinase pathway, acetyl-CoA => acetate (module M00579, complete in this genome)
1. Acetyl-CoA <=> Acetyl phosphate. Acetyl-CoA + Orthophosphate <=> CoA + Acetyl phosphate (R00230, EC 2.3.1.8). Catalysed by phosphate acetyltransferase: pta (H7F30_01335).
2. Acetyl phosphate <=> Acetate. ATP + Acetate <=> ADP + Acetyl phosphate (R00315, EC 2.7.2.1). Catalysed by acetate kinase: H7F30_01330.

Further reactions
- 2-Oxoglutarate + Taurine => L-Glutamate + Sulfoacetaldehyde. Taurine + 2-Oxoglutarate <=> Sulfoacetaldehyde + L-Glutamate (R01684, EC 2.6.1.55). Catalysed by taurine---2-oxoglutarate transaminase: H7F30_05895.
- L-Glutamate => 2-Oxoglutarate. L-Glutamate + NAD+ + H2O <=> 2-Oxoglutarate + Ammonia + NADH + H+ (R00243, EC 1.4.1.2). Catalysed by glutamate dehydrogenase: H7F30_08050.
- Taurine => Aminoacetaldehyde + Sulfite. Taurine + 2-Oxoglutarate + Oxygen <=> Sulfite + Aminoacetaldehyde + Succinate + CO2 (R05320, EC 1.14.11.17). Catalysed by taurine dioxygenase: H7F30_01915.

Modules complete in this genome
- Phosphate acetyltransferase-acetate kinase pathway, acetyl-CoA => acetate (M00579)
